UDP-N-acetyl-alpha-D-glucosamine biosynthesis in Thermomicrobium roseum DSM 5159

Class: Nucleotide-sugar biosynthesis. Proteins placed by automatic annotation (unreviewed entries).

Sub-pathway: UDP-N-acetyl-alpha-D-glucosamine from N-acetyl-alpha-D-glucosamine 1-phosphate
Step 1 of 1: UDP-N-acetylglucosamine diphosphorylase (EC 2.7.7.23); glucosamine-1-phosphate N-acetyltransferase (EC 2.3.1.157). Genes: glmU (trd_0031, B9L249)
  N-acetyl-alpha-D-glucosamine 1-phosphate + UTP + H(+) = UDP-N-acetyl-alpha-D-glucosamine + diphosphate [RHEA:13509]
  alpha-D-glucosamine 1-phosphate + acetyl-CoA = N-acetyl-alpha-D-glucosamine 1-phosphate + CoA + H(+) [RHEA:13725]
